Menaquinone biosynthesis in Gilliamella apicola

Class: Quinol/quinone metabolism. Proteins placed by automatic annotation (unreviewed entries).

Sub-pathway: menaquinol from 1,4-dihydroxy-2-naphthoate
Step 1 of 2: 1,4-dihydroxy-2-naphthoate polyprenyltransferase (EC 2.5.1.74). Genes: menA (DKK70_15275, A0A2V4DSC8)
  an all-trans-polyprenyl diphosphate + 1,4-dihydroxy-2-naphthoate + H(+) = a 2-demethylmenaquinol + CO2 + diphosphate [RHEA:26478]
Step 2 of 2: demethylmenaquinone methyltransferase (EC 2.1.1.163); 2-methoxy-6-polyprenyl-1,4-benzoquinol methylase (EC 2.1.1.201). Genes: ubiE (DKK70_12585, A0A2V4E3Q0)
  a 2-demethylmenaquinol + S-adenosyl-L-methionine = a menaquinol + S-adenosyl-L-homocysteine + H(+) [RHEA:42640]
  a 2-methoxy-6-(all-trans-polyprenyl)benzene-1,4-diol + S-adenosyl-L-methionine = a 5-methoxy-2-methyl-3-(all-trans-polyprenyl)benzene-1,4-diol + S-adenosyl-L-homocysteine + H(+) [RHEA:28286]
